1389922.10 (emmamglass/ProbioticsAndWomensHealth): Lipopolysaccharide biosynthesis
Organism: Achromobacter mucicolens
20 reactions and 29 genes.
The model file names no subsystems; reactions are grouped by the subsystem or pathway that their identifiers have in BiGG, VMH, KEGG or MetaCyc, so a group may be only a fragment of its pathway.
Identifiers like axy:AXYL_04543 are KEGG genes, often of other species, which seem to stand in for this genome's matching genes.

1. Udp-2,3-Diacylglucosamine Pyrophosphatase, EC 3.6.1.54
   UDP-2,3-bis(3-hydroxytetradecanoyl)glucosamine + H2O -> Lipid X + 2 H+ + UMP  (cytosol)
   Genes: axy:AXYL_04543 or geo:Geob_0824

2. Udp-2,3-Bis(3-Hydroxytetradecanoyl)Glucosamine:2,3-Bis-(3-Hydroxytetradecanoyl)-Alpha-D-Glucosaminyl-1-Phosphate 2,3-Bis(3-Hydroxytetradecanoyl)-Glucosaminyltransferase, EC 2.4.1.182
   UDP-2,3-bis(3-hydroxytetradecanoyl)glucosamine + Lipid X <-> Lipid A disaccharide + UDP  (cytosol)
   Genes: bacc:BRDCF_p905 or ais:BUW96_04140

3. Lipid-A 4'-Kinase, EC 2.7.1.130
   Lipid A disaccharide + ATP <-> ADP + H+ + Lipid IV(A)  (cytosol)
   Genes: neu:NE2164 or paeu:BN889_03330 or axy:AXYL_04143

4. Cmp-3-Deoxy-D-Manno-Oct-2-Ulosonate:Lipid Iva 3-Deoxy-D-Manno-Oct-2-Ulosonate Transferase, EC 2.4.99.12
   Lipid IV(A) + CMP-KDO <-> KDO-lipid IV(A) + CMP + H+  (cytosol)
   Genes: hor:Hore_18890 or axx:ERS451415_06021 or hhl:Halha_2401

5. Atp:(Kdo)-Lipid Iva 3-Deoxy-Alpha-D-Manno-Oct-2-Ulopyranose 4-Phosphotransferase, EC 2.7.1.166
   KDO-lipid IV(A) + ATP <-> 4-O-Phospho-alpha-Kdo-(2->6)-lipid IVA + ADP + H+  (cytosol)
   Genes: ais:BUW96_00655

6. Cmp-3-Deoxy-D-Manno-Oct-2-Ulosonate:(Kdo)-Lipid Iva 3-Deoxy-D-Manno-Oct-2-Ulosonate Transferase, EC 2.4.99.13
   CMP-KDO + KDO-lipid IV(A) <-> kdo2-lipid iva + CMP + H+  (cytosol)
   Genes: hor:Hore_18890 or axx:ERS451415_06021 or hhl:Halha_2401

7. LAUROYLACYLTRAN-RXN, EC 2.3.1.-, 2.3.1.241
   kdo2-lipid iva + Dodecanoyl-ACP <-> Lauroyl-KDO2-lipid IV(A) + ACP  (cytosol)
   Genes: asw:CVS48_07310 or achb:DVB37_27020 or gme:Gmet_1688

8. (3R)-3-Hydroxymyristoyl-[Acyl-Carrier Protein]:Udp-3-O-[(3R)-3-Hydroxymyristoyl]-Alpha-D-Glucosamine N-Acetyltransferase, EC 2.3.1.191
   UDP-2,3-bis(3-hydroxytetradecanoyl)glucosamine + ACP <-> UDP-3-O-(beta-hydroxymyristoyl)-D-glucosamine + HMA  (cytosol)
   Genes: axy:AXYL_02811

9. LpxC deacetylase, EC 3.5.1.108
   H2O + UDP-3-O-(beta-hydroxymyristoyl)-N-acetylglucosamine <-> Acetate + UDP-3-O-(beta-hydroxymyristoyl)-D-glucosamine  (cytosol)
   Genes: bhp:BHAMNSH16_10135 or ais:BUW96_21615

10. (R)-3-Hydroxytetradecanoly-[Acyl-Carrier-Protein]:Udp-N-Acetyl-Glucosamine 3-O-(3-Hydroxytetradecanoyl)Transferase, EC 2.3.1.129
   UDP-N-acetylglucosamine + H+ + HMA <-> UDP-3-O-(beta-hydroxymyristoyl)-N-acetylglucosamine + ACP  (cytosol)
   Genes: ais:BUW96_04135

11. 2-Dehydro-3-deoxy-D-octonate-8-phosphate, EC 2.5.1.55, 4.1.2.16
   D-Arabinose5-phosphate + H2O + Phosphoenolpyruvate -> 3-Deoxy-D-manno-octulosonate8-phosphate + Phosphate  (cytosol)
   Genes: ais:BUW96_09460

12. 3-Deoxy-Manno-Octulosonate-8-Phosphatase, EC 3.1.3.45
   H2O + 3-Deoxy-D-manno-octulosonate8-phosphate -> Phosphate + KDO  (cytosol)
   Genes: asw:CVS48_07770

13. CTP:3-deoxy-D-manno-octulosonate cytidylyltransferase, EC 2.7.7.38
   KDO + CTP -> CMP-KDO + PPi + H+  (cytosol)
   Genes: axy:AXYL_04145 or lyj:FKV23_08795

14. D-Glycero-Alpha-D-Manno-Heptose 1,7-Bisphosphate 7-Phosphohydrolase, EC 3.1.3.83
   (5R)-5-[(1R)-1-hydroxy-2-(phosphonatooxy)ethyl]-1-O-phosphonato-alpha-D-lyxopyranose + H2O <-> 1-O-phosphonato-D-glycero-alpha-D-manno-heptopyranose + Phosphate  (cytosol)
   Genes: achb:DVB37_19790 or adt:APT56_04695

15. sedoheptulose 7-phosphate isomerase, EC 5.3.1.28
   Sedoheptulose7-phosphate <-> D-Glycero-D-manno-heptose7-phosphate  (cytosol)
   Genes: axy:AXYL_06153

16. D-glycero-D-manno-heptose 7-phosphate kinase, EC 2.7.1.167
   D-Glycero-D-manno-heptose7-phosphate + ATP <-> D-Glycero-D-manno-heptose1-7-bisphosphate + ADP + H+  (cytosol)
   Genes: axy:AXYL_01721 or mpa:MAP_3252

17. D-Glycero-Beta-D-Manno-Heptose 1,7-Bisphosphate 7-Phosphohydrolase, EC 3.1.3.82
   H2O + D-Glycero-D-manno-heptose1-7-bisphosphate <-> Phosphate + D-Glycero-D-manno-heptose1-phosphate  (cytosol)
   Genes: achb:DVB37_19790 or adt:APT56_04695

18. D-glycero-D-manno-hepose 1-phosphate adenyltransferase, EC 2.7.7.70
   D-Glycero-D-manno-heptose1-phosphate + ATP -> ADP-D-glycero-D-manno-heptose + PPi  (cytosol)
   Genes: ais:BUW96_28150 or mpa:MAP_3252

19. ADP-D-glycero-D-manno-heptose 6-epimerase, EC 5.1.3.20
   ADP-D-glycero-D-manno-heptose <-> ADP-L-glycero-D-manno-heptose  (cytosol)
   Genes: adt:APT56_07595

20. D-glycero-alpha-D-manno-heptose 7-phosphate aldose-ketose-isomerase, EC 5.3.1.28
   Sedoheptulose7-phosphate <-> (5R)-5-[(1R)-1-hydroxy-2-(phosphonatooxy)ethyl]-alpha-D-lyxopyranose  (cytosol)
   Genes: axy:AXYL_06153